A KEGG organism pathway
Organism: Pleionea litopenaei (Prokaryotes > Bacteria > other Gammaproteobacteria > Pleionea)
The steps and any description are KEGG's general ones. This genome's genes are matched to them by orthology.

## Interactions and regulation (reference wiring, genes placed by orthology)
- Key: -> activation, -| inhibition, => induced expression, =| repressed expression, --- binding, -+- dissociation, ..> indirect effect, -/- lost interaction, ... state change.
- C18G peptide -> Q9312_03350 [phoQ]
- Q9312_03350 [phoQ] -> Q9312_03355 [phoP]
- Q9312_15445 [cpxR] => Q9312_08760 [amiABC]; Q9312_06660 [degP]/Q9312_09290 [degP]/Q9312_18110 [degP]; Q9312_06710 [dsbA]/Q9312_12350 [dsbA]/Q9312_13140 [dsbA]; Q9312_09430 [PPIA]
- Q9312_11355 [acrA] group (Q9312_11355 [acrA], Q9312_11375 [acrA], Q9312_13550 [acrA], Q9312_17310 [acrA]) --- Q9312_11350 [acrB] group (Q9312_11350 [acrB], Q9312_11370 [acrB], Q9312_13555 [acrB], Q9312_17315 [acrB])
- the complex of Q9312_11355 [acrA] group + Q9312_11350 [acrB] group --- Q9312_09035 [tolC]
- lpxA -> KDO2-lipid A

## Genes
- Q9312_03350: ATP-binding protein [K07637; EC 2.7.13.3]
- Q9312_03355: response regulator transcription factor [K07660]
- Q9312_15445: response regulator transcription factor [K07662]
- Q9312_08760: N-acetylmuramoyl-L-alanine amidase [K01448; EC 3.5.1.28]
- Q9312_06660: Do family serine endopeptidase [K04771; EC 3.4.21.107]
- Q9312_09290: trypsin-like peptidase domain-containing protein [K04771; EC 3.4.21.107]
- Q9312_18110: Do family serine endopeptidase [K04771; EC 3.4.21.107]
- Q9312_06710: thiol:disulfide interchange protein DsbA/DsbL [K03673; EC 1.8.4.15]
- Q9312_12350: thiol:disulfide interchange protein DsbA/DsbL [K03673; EC 1.8.4.15]
- Q9312_13140: hypothetical protein [K03673; EC 1.8.4.15]
- Q9312_09430: peptidylprolyl isomerase [K03767; EC 5.2.1.8]
- Q9312_11355: efflux RND transporter periplasmic adaptor subunit [K03585]
- Q9312_11375: efflux RND transporter periplasmic adaptor subunit [K03585]
- Q9312_13550: efflux RND transporter periplasmic adaptor subunit [K03585]
- Q9312_17310: efflux RND transporter periplasmic adaptor subunit [K03585]
- Q9312_11350: efflux RND transporter permease subunit [K18138]
- Q9312_11370: efflux RND transporter permease subunit [K18138]
- Q9312_13555: efflux RND transporter permease subunit [K18138]
- Q9312_17315: efflux RND transporter permease subunit [K18138]
- Q9312_09035: TolC family outer membrane protein [K12340]
- lpxA (Q9312_17280): acyl-ACP--UDP-N-acetylglucosamine O-acyltransferase [K00677; EC 2.3.1.129]

Name of this pathway: Cationic antimicrobial peptide (CAMP) resistance - Pleionea litopenaei
KEGG pathway plei01503
Class: Human Diseases > Drug resistance: antimicrobial
